Organism: Thermomonospora echinospora. Proteins placed by automatic annotation (unreviewed entries).

Sub-pathway: UDP from UMP (UMPK route)
Step 1 of 1: UMP kinase (EC 2.7.4.22). Genes: pyrH (SAMN04489712_12045, A0A1H6DNW7)
  UMP + ATP = UDP + ADP [RHEA:24400]

Sub-pathway: CTP from UDP
Step 2 of 2: CTP synthase (glutamine hydrolyzing) (EC 6.3.4.2). Genes: pyrG (SAMN04489712_101381, A0A1H5SXQ3)
  UTP + L-glutamine + ATP + H2O = CTP + L-glutamate + ADP + phosphate + 2 H(+) [RHEA:26426]
  L-glutamine + H2O = L-glutamate + NH4(+) [RHEA:15889]
  UTP + NH4(+) + ATP = CTP + ADP + phosphate + 2 H(+) [RHEA:16597]

Pathway: CTP biosynthesis via de novo pathway (pyrimidine metabolism) in Thermomonospora echinospora.
